# Butanoate metabolism - Streptococcus uberis
KEGG pathway sub00650
Organism: Streptococcus uberis (Prokaryotes > Bacteria > Bacilli > Streptococcus)
The steps and any description are KEGG's general ones. This genome's genes are matched to them by orthology.
Class: Metabolism > Carbohydrate metabolism

[Ketone body biosynthesis, acetyl-CoA => acetoacetate/3-hydroxybutyrate/acetone (module M00088, partly present)]
Step 1: Acetyl-CoA <=> Acetoacetyl-CoA. 2 Acetyl-CoA <=> CoA + Acetoacetyl-CoA (R00238, EC 2.3.1.9). Catalysed by acetyl-CoA C-acetyltransferase: atoB2 (SUB1394), thlA (SUB1804).
Step 2: Acetoacetyl-CoA + Acetyl-CoA => (S)-3-Hydroxy-3-methylglutaryl-CoA. (S)-3-Hydroxy-3-methylglutaryl-CoA + CoA <=> Acetyl-CoA + H2O + Acetoacetyl-CoA (R01978, EC 2.3.3.10). Catalysed by hydroxymethylglutaryl-CoA synthase: mvaS (SUB0770).
Step 3: (S)-3-Hydroxy-3-methylglutaryl-CoA => Acetoacetate + Acetyl-CoA. Reaction R01360. No gene is listed for this step.
Step 4: Acetoacetate <=> (R)-3-Hydroxybutanoate. (R)-3-Hydroxybutanoate + NAD+ <=> Acetoacetate + NADH + H+ (R01361, EC 1.1.1.30). Catalysed by 3-hydroxybutyrate dehydrogenase: SUB1397.
Step 5: From the product of step 3: Acetoacetate => Acetone. Reaction R01366. No gene is listed for this step.

[Further reactions]
Succinate semialdehyde => Succinate. Succinate semialdehyde + NAD+ + H2O <=> Succinate + NADH + H+ (R00713, EC 1.2.1.16). Catalysed by succinate-semialdehyde dehydrogenase / glutarate-semialdehyde dehydrogenase: SUB1058.
Succinate semialdehyde => Succinate. Succinate semialdehyde + NADP+ + H2O <=> Succinate + NADPH + H+ (R00714, EC 1.2.1.16, 1.2.1.79). Catalysed by succinate-semialdehyde dehydrogenase / glutarate-semialdehyde dehydrogenase: SUB1058.
Acetoacetyl-CoA <=> Acetoacetate. Acetoacetyl-CoA + Acetate <=> Acetoacetate + Acetyl-CoA (R01359, EC 2.8.3.8). Catalysed by acetate CoA/acetoacetate CoA-transferase alpha subunit: atoD2 (SUB1395); acetate CoA/acetoacetate CoA-transferase beta subunit: atoA2 (SUB1396).
Pyruvate => Acetyl-CoA. Acetyl-CoA + Formate <=> CoA + Pyruvate (R00212, EC 2.3.1.54). Catalysed by formate C-acetyltransferase: pfl (SUB1568).
Pyruvate => (S)-2-Acetolactate. (S)-2-Acetolactate + CO2 <=> 2 Pyruvate (R00226, EC 2.2.1.6). Catalysed by acetolactate synthase I/II/III large subunit: alsS (SUB1113).
(S)-2-Acetolactate => (R)-Acetoin. (S)-2-Acetolactate <=> (R)-Acetoin + CO2 (R02948, EC 4.1.1.5). Catalysed by acetolactate decarboxylase: aldB (SUB1112).
Butanal => Butanoyl-CoA. Butanal + CoA + NAD+ <=> Butanoyl-CoA + NADH + H+ (R01172, EC 1.2.1.10). Catalysed by acetaldehyde dehydrogenase / alcohol dehydrogenase: adhE (SUB0063).
Butanoyl-CoA <=> Butanoic acid. Butanoyl-CoA + Acetate <=> Butanoic acid + Acetyl-CoA (R01179, EC 2.8.3.8). Catalysed by acetate CoA/acetoacetate CoA-transferase alpha subunit: atoD2; acetate CoA/acetoacetate CoA-transferase beta subunit: atoA2.
(S)-3-Hydroxybutanoyl-CoA <=> Acetoacetyl-CoA. (S)-3-Hydroxybutanoyl-CoA + NADP+ <=> Acetoacetyl-CoA + NADPH + H+ (R01976, EC 1.1.1.157). Catalysed by 3-hydroxybutyryl-CoA dehydrogenase: hbd (SUB1806).
Glutaconyl-1-CoA => Crotonoyl-CoA. Glutaconyl-1-CoA <=> Crotonoyl-CoA + CO2 (R03028, EC 1.3.8.6, 7.2.4.5). Catalysed by carboxybiotin decarboxylase: gcdB (SUB1591); glutaconyl-CoA/methylmalonyl-CoA decarboxylase subunit gamma: SUB1592.
